Cysteine and methionine metabolism - Candidatus Methylospira mobilis
KEGG pathway mmob00270
Organism: Candidatus Methylospira mobilis (Prokaryotes > Bacteria > other Gammaproteobacteria > Methylospira)
The steps and any description are KEGG's general ones. This genome's genes are matched to them by orthology.
Class: Metabolism > Amino acid metabolism

Cysteine and methionine are sulfur-containing amino acids. Cysteine is synthesized from serine through different pathways in different organism groups. In bacteria and plants, cysteine is converted from serine (via acetylserine) by transfer of hydrogen sulfide. In animals, methionine-derived homocysteine is used as sulfur source and its condensation product with serine (cystathionine) is converted to cysteine. Cysteine is metabolized to pyruvate in multiple routes. Methionine is an essential amino acid, which animals cannot synthesize. In bacteria and plants, methionine is synthesized from aspartate. S-Adenosylmethionine (SAM), synthesized from methionine and ATP, is a methyl group donor in many important transfer reactions including DNA methylation for regulation of gene expression. SAM may also be used to regenerate methionine in the methionine salvage pathway.

[Cysteine biosynthesis, serine => cysteine (module M00021, complete in this genome)]
Step 1: L-Serine <=> O-Acetyl-L-serine. L-Serine + Acetyl-CoA <=> O-Acetyl-L-serine + CoA (R00586, EC 2.3.1.30). Catalysed by serine O-acetyltransferase: F6R98_15195.
Step 2: O-Acetyl-L-serine + Hydrogen sulfide => L-Cysteine. O-Acetyl-L-serine + Hydrogen sulfide <=> L-Cysteine + Acetate (R00897, EC 2.5.1.47). Catalysed by cysteine synthase: cysK (F6R98_15200).

[Methionine salvage pathway (module M00034, partly present)]
Step 1: L-Methionine => S-Adenosyl-L-methionine. Orthophosphate + Diphosphate + S-Adenosyl-L-methionine <=> ATP + L-Methionine + H2O (R00177, EC 2.5.1.6). Catalysed by S-adenosylmethionine synthetase: F6R98_15890, F6R98_20495.
Step 2: S-Adenosyl-L-methionine => S-Adenosylmethioninamine. S-Adenosyl-L-methionine + H+ <=> S-Adenosylmethioninamine + CO2 (R00178, EC 4.1.1.50). Catalysed by S-adenosylmethionine decarboxylase: speD (F6R98_02830).
Step 3: S-Adenosylmethioninamine => 5'-Methylthioadenosine. S-Adenosylmethioninamine + Putrescine <=> 5'-Methylthioadenosine + Spermidine (R01920, EC 2.5.1.16). Catalysed by spermidine synthase: speE (F6R98_17900).
Step 4: 5'-Methylthioadenosine => 5-Methylthio-D-ribose. 5'-Methylthioadenosine + H2O <=> Adenine + 5-Methylthio-D-ribose (R01401, EC 3.2.2.9). Catalysed by adenosylhomocysteine nucleosidase: F6R98_20820.
Step 5: 5-Methylthio-D-ribose => S-Methyl-5-thio-D-ribose 1-phosphate. Reaction R04143. No gene is listed for this step.
Alternative to steps 4-5: 5'-Methylthioadenosine => S-Methyl-5-thio-D-ribose 1-phosphate. 5'-Methylthioadenosine + Orthophosphate <=> Adenine + S-Methyl-5-thio-D-ribose 1-phosphate (R01402, EC 2.4.2.28). Catalysed by 5'-methylthioadenosine phosphorylase: F6R98_17250; purine-nucleoside/S-methyl-5'-thioadenosine phosphorylase / adenosine deaminase: pgeF (F6R98_17310).
Step 6: S-Methyl-5-thio-D-ribose 1-phosphate <=> S-Methyl-5-thio-D-ribulose 1-phosphate (R04420, EC 5.3.1.23). Catalysed by methylthioribose-1-phosphate isomerase: mtnA (F6R98_17235).
Step 7: S-Methyl-5-thio-D-ribulose 1-phosphate => 2,3-Diketo-5-methylthiopentyl-1-phosphate. S-Methyl-5-thio-D-ribulose 1-phosphate <=> 2,3-Diketo-5-methylthiopentyl-1-phosphate + H2O (R07392, EC 4.2.1.109). Catalysed by methylthioribulose-1-phosphate dehydratase: F6R98_13335.
Step 8: 2,3-Diketo-5-methylthiopentyl-1-phosphate => 2-Hydroxy-3-keto-5-methylthiopentenyl-1-phosphate. Reaction R07393. No gene is listed for this step.
Step 9: 2-Hydroxy-3-keto-5-methylthiopentenyl-1-phosphate => 1,2-Dihydroxy-5-(methylthio)pent-1-en-3-one. Reaction R07394. No gene is listed for this step.
Alternative to steps 8-9: 2,3-Diketo-5-methylthiopentyl-1-phosphate => 1,2-Dihydroxy-5-(methylthio)pent-1-en-3-one. 2,3-Diketo-5-methylthiopentyl-1-phosphate + H2O <=> 1,2-Dihydroxy-5-(methylthio)pent-1-en-3-one + Orthophosphate (R07395, EC 3.1.3.77). Catalysed by enolase-phosphatase E1: mtnC (F6R98_02105).
Step 10: 1,2-Dihydroxy-5-(methylthio)pent-1-en-3-one => 4-Methylthio-2-oxobutanoic acid. 1,2-Dihydroxy-5-(methylthio)pent-1-en-3-one + Oxygen <=> 4-Methylthio-2-oxobutanoic acid + Formate (R07364, EC 1.13.11.54). Catalysed by 1,2-dihydroxy-3-keto-5-methylthiopentene dioxygenase: F6R98_02100.
Step 11: 4-Methylthio-2-oxobutanoic acid => L-Methionine. Reaction R07396 or R12507. No gene is listed for this step.

[Methionine biosynthesis, aspartate => homoserine => methionine (module M00017, partly present)]
Step 1: L-Aspartate => 4-Phospho-L-aspartate. ATP + L-Aspartate <=> ADP + 4-Phospho-L-aspartate (R00480, EC 2.7.2.4). Catalysed by aspartate kinase: F6R98_18400.
Step 2: 4-Phospho-L-aspartate => L-Aspartate 4-semialdehyde. L-Aspartate 4-semialdehyde + Orthophosphate + NADP+ <=> 4-Phospho-L-aspartate + NADPH + H+ (R02291, EC 1.2.1.11). Catalysed by aspartate-semialdehyde dehydrogenase: F6R98_12435.
Step 3: L-Aspartate 4-semialdehyde <=> L-Homoserine. L-Homoserine + NAD+ <=> L-Aspartate 4-semialdehyde + NADH + H+ (R01773, EC 1.1.1.3). Catalysed by homoserine dehydrogenase: F6R98_09555. Alternatively: L-Homoserine + NADP+ <=> L-Aspartate 4-semialdehyde + NADPH + H+ (R01775, EC 1.1.1.3). Catalysed by homoserine dehydrogenase: F6R98_09555.
Step 4: L-Homoserine <=> O-Succinyl-L-homoserine. Succinyl-CoA + L-Homoserine <=> CoA + O-Succinyl-L-homoserine (R01777, EC 2.3.1.46). Catalysed by homoserine O-succinyltransferase/O-acetyltransferase: F6R98_18620.
Step 5: O-Succinyl-L-homoserine => L-Cystathionine. Reaction R03260. No gene is listed for this step.
Step 6: From the product of step 3: L-Homoserine => O-Phospho-L-homoserine. Reaction R01771. No gene is listed for this step.
Step 7: O-Phospho-L-homoserine => L-Cystathionine. Reaction R13363. No gene is listed for this step.
Step 8: L-Cystathionine => L-Homocysteine. L-Cystathionine + H2O <=> L-Homocysteine + Ammonia + Pyruvate (R01286, EC 4.4.1.13). Catalysed by cysteine-S-conjugate beta-lyase: F6R98_12990.
Step 9: L-Homocysteine => L-Methionine. 5-Methyltetrahydrofolate + L-Homocysteine <=> Tetrahydrofolate + L-Methionine (R00946, EC 2.1.1.13). Catalysed by 5-methyltetrahydrofolate--homocysteine methyltransferase: metH (F6R98_07735).

[Methionine degradation (module M00035, partly present)]
Step 1: L-Methionine => S-Adenosyl-L-methionine. Reaction R00177 (F6R98_15890, F6R98_20495), as in step 1 of module M00034.
Step 2: S-Adenosyl-L-methionine => S-Adenosyl-L-homocysteine. S-Adenosyl-L-methionine + DNA cytosine <=> S-Adenosyl-L-homocysteine + 5-Methylcytosine in DNA (R04858, EC 2.1.1.37). Catalysed by DNA (cytosine-5)-methyltransferase 1: F6R98_10370, F6R98_13605.
Step 3: S-Adenosyl-L-homocysteine => L-Homocysteine. S-Adenosyl-L-homocysteine + H2O <=> Adenosine + L-Homocysteine (R00192, EC 3.13.2.1). Catalysed by adenosylhomocysteinase: F6R98_20500.
Step 4: L-Serine + L-Homocysteine => L-Cystathionine. Reaction R01290. No gene is listed for this step.

[Further reactions]
S-Adenosyl-L-homocysteine => S-Ribosyl-L-homocysteine. S-Adenosyl-L-homocysteine + H2O <=> S-Ribosyl-L-homocysteine + Adenine (R00194, EC 3.2.2.9). Catalysed by adenosylhomocysteine nucleosidase: F6R98_20820.
5'-Methylthioadenosine => 5'-S-Methyl-5'-thioinosine. 5'-Methylthioadenosine + H2O <=> 5'-S-Methyl-5'-thioinosine + Ammonia (R09660, EC 3.5.4.31). Catalysed by 5-methylthioadenosine/S-adenosylhomocysteine deaminase: F6R98_14545.
5'-S-Methyl-5'-thioinosine => S-Methyl-5-thio-D-ribose 1-phosphate. 5'-S-Methyl-5'-thioinosine + Orthophosphate <=> Hypoxanthine + S-Methyl-5-thio-D-ribose 1-phosphate (R09668, EC 2.4.2.44). Catalysed by 5'-methylthioinosine phosphorylase: F6R98_13905.
S-Adenosyl-L-methionine => N-Acyl-L-homoserine lactone + 5'-Methylthioadenosine. Acyl-[acyl-carrier protein] + S-Adenosyl-L-methionine <=> Acyl-carrier protein + 5'-Methylthioadenosine + N-Acyl-L-homoserine lactone (R08940, EC 2.3.1.184). Catalysed by acyl homoserine lactone synthase: F6R98_00125.
1,2-Dihydroxy-5-(methylthio)pent-1-en-3-one => 3-(Methylthio)propanoate. 1,2-Dihydroxy-5-(methylthio)pent-1-en-3-one + Oxygen <=> 3-(Methylthio)propanoate + Formate + CO (R07363, EC 1.13.11.53). Catalysed by 1,2-dihydroxy-3-keto-5-methylthiopentene dioxygenase: F6R98_02100.
S-Inosyl-L-homocysteine => S-Adenosyl-L-homocysteine. S-Adenosyl-L-homocysteine + H2O <=> S-Inosyl-L-homocysteine + Ammonia (R00193, EC 3.5.4.28). Catalysed by 5-methylthioadenosine/S-adenosylhomocysteine deaminase: F6R98_14545.
L-Homoserine => O-Acetyl-L-homoserine. Acetyl-CoA + L-Homoserine <=> CoA + O-Acetyl-L-homoserine (R01776, EC 2.3.1.31). Catalysed by homoserine O-succinyltransferase/O-acetyltransferase: F6R98_18620.
2-Oxobutanoate <=> (S)-2-Aminobutanoate. (S)-2-Aminobutanoate + 2-Oxoglutarate <=> 2-Oxobutanoate + L-Glutamate (R10991, EC 2.6.1.42). Catalysed by branched-chain amino acid aminotransferase: F6R98_14225.
(S)-2-Aminobutanoate => gamma-L-Glutamyl-L-2-aminobutyrate. ATP + L-Glutamate + (S)-2-Aminobutanoate <=> ADP + Orthophosphate + gamma-L-Glutamyl-L-2-aminobutyrate (R10993, EC 6.3.2.2). Catalysed by glutamate---cysteine ligase: F6R98_04315.
gamma-L-Glutamyl-L-2-aminobutyrate => Ophthalmate. ATP + gamma-L-Glutamyl-L-2-aminobutyrate + Glycine <=> ADP + Orthophosphate + Ophthalmate (R10994, EC 6.3.2.3). Catalysed by glutathione synthase: gshB (F6R98_06725).
O-Succinyl-L-homoserine => L-Homocysteine. O-Succinyl-L-homoserine + Hydrogen sulfide <=> L-Homocysteine + Succinate (R01288, EC 2.5.1.-). Catalysed by O-succinylhomoserine sulfhydrylase: F6R98_08035.
L-Cysteine <=> Pyruvate. L-Cysteine + H2O <=> Hydrogen sulfide + Pyruvate + Ammonia (R00782, EC 4.4.1.13). Catalysed by cysteine-S-conjugate beta-lyase: F6R98_12990.
3-Sulfino-L-alanine => 3-Sulfinylpyruvate. 3-Sulfino-L-alanine + 2-Oxoglutarate <=> 3-Sulfinylpyruvate + L-Glutamate (R02619, EC 2.6.1.1). Catalysed by aspartate aminotransferase: F6R98_11160.
Mercaptopyruvate => Pyruvate. Mercaptopyruvate + Thioredoxin <=> Hydrogen sulfide + Pyruvate + Thioredoxin disulfide (R03105, EC 2.8.1.2). Catalysed by thiosulfate/3-mercaptopyruvate sulfurtransferase: sseA (F6R98_17105).
L-Cysteine <=> Mercaptopyruvate. L-Cysteine + 2-Oxoglutarate <=> Mercaptopyruvate + Glutamate (R00896, EC 2.6.1.1). Catalysed by aspartate aminotransferase: F6R98_11160.
L-Cysteate <=> 3-Sulfopyruvate. L-Cysteate + 2-Oxoglutarate <=> 3-Sulfopyruvate + L-Glutamate (R02433, EC 2.6.1.1). Catalysed by aspartate aminotransferase: F6R98_11160.
L-Cystine => Thiocysteine. L-Cystine + H2O <=> Pyruvate + Ammonia + Thiocysteine (R02408, EC 4.4.1.13). Catalysed by cysteine-S-conjugate beta-lyase: F6R98_12990.
O-Phospho-L-serine <=> 3-Phosphonooxypyruvate. O-Phospho-L-serine + 2-Oxoglutarate <=> 3-Phosphonooxypyruvate + L-Glutamate (R04173, EC 2.6.1.52). Catalysed by phosphoserine aminotransferase: serC (F6R98_14970), serC (F6R98_15145).
O-Phospho-L-serine => L-Cysteine. O-Phospho-L-serine + Hydrogen sulfide <=> L-Cysteine + Orthophosphate (R07274, EC 2.5.1.47). Catalysed by cysteine synthase: cysK.
O-Acetyl-L-serine => S-Sulfo-L-cysteine. O-Acetyl-L-serine + Thiosulfate <=> S-Sulfo-L-cysteine + Acetate (R03132, EC 2.5.1.144). Catalysed by S-sulfo-L-cysteine synthase (O-acetyl-L-serine-dependent): cysM (F6R98_21310).
(2R)-3-Sulfolactate <=> 3-Sulfopyruvate. (2R)-3-Sulfolactate + NAD+ <=> 3-Sulfopyruvate + NADH + H+ (R07136, EC 1.1.1.37). Catalysed by malate dehydrogenase: F6R98_13210.

[Compounds on the reference map, across all species]
S-Adenosyl-L-methionine; S-Adenosyl-L-homocysteine; Pyruvate; L-Alanine; L-Aspartate; Glutathione; Sulfate; L-Serine; L-Methionine; Sulfite; L-Cysteine; 2-Oxobutanoate; L-Homocysteine; 5'-Methylthioadenosine; 3-Phospho-D-glycerate; L-Homoserine; Hydrogen sulfide; Methanethiol; L-Aspartate 4-semialdehyde; L-Cystine; L-Cysteate; 3-Sulfino-L-alanine; D-Cysteine; Mercaptopyruvate; O-Acetyl-L-serine; O-Phospho-L-serine; O-Acetyl-L-homoserine; O-Succinyl-L-homoserine; S-Adenosylmethioninamine; 4-Methylthio-2-oxobutanoic acid; 1-Aminocyclopropane-1-carboxylate; L-Homocystine; Thiocysteine; Dehydroalanine; L-Cystathionine; (S)-2-Aminobutanoate; L-Methionine S-oxide; 4-Phospho-L-aspartate; 5-Methylthio-D-ribose; N-Formylmethionine; 3-Phosphonooxypyruvate; S-Inosyl-L-homocysteine; S-Ribosyl-L-homocysteine; S-Methyl-5-thio-D-ribose 1-phosphate; S-Methyl-5-thio-D-ribulose 1-phosphate; Nicotianamine; Aminoacyl-L-methionine; S-Glutathionyl-L-cysteine; 3-Sulfinylpyruvate; 3-Sulfopyruvate; 3-Mercaptolactate; S-Sulfo-L-cysteine; Ethylene; 3-(Methylthio)propanoate; Sulfur dioxide; 1-Deoxy-D-xylulose 5-phosphate; HSO3-; (S)-3-Sulfolactate; (2R)-3-Sulfolactate; 1,2-Dihydroxy-5-(methylthio)pent-1-en-3-one; 2,3-Diketo-5-methylthiopentyl-1-phosphate; 2-Hydroxy-3-keto-5-methylthiopentenyl-1-phosphate; N-Acyl-L-homoserine lactone; 5'-S-Methyl-5'-thioinosine; gamma-L-Glutamyl-L-2-aminobutyrate; Ophthalmate; S-Methyl-1-thio-D-xylulose 5-phosphate

[Modules complete in this genome]
Cysteine biosynthesis, serine => cysteine (M00021)

[Related pathways]
Glycolysis / Gluconeogenesis; Alanine, aspartate and glutamate metabolism; Glycine, serine and threonine metabolism; Valine, leucine and isoleucine biosynthesis; Taurine and hypotaurine metabolism; Glutathione metabolism; Pyruvate metabolism; Propanoate metabolism; Pantothenate and CoA biosynthesis; Terpenoid backbone biosynthesis; Sulfur metabolism
